Organism: Gambusia affinis. Proteins placed by automatic annotation (unreviewed entries).

Sub-pathway: glutathione from L-cysteine and L-glutamate
Step 1 of 2: glutamate--cysteine ligase (EC 6.3.2.2). Genes: CCH79_00001572 (A0A315VRH0)
  L-cysteine + L-glutamate + ATP = gamma-L-glutamyl-L-cysteine + ADP + phosphate + H(+) [RHEA:13285]
Step 2 of 2: glutathione synthase (EC 6.3.2.3). Genes: CCH79_00016413 (A0A315W9V1)
  gamma-L-glutamyl-L-cysteine + glycine + ATP = glutathione + ADP + phosphate + H(+) [RHEA:13557]
  gamma-L-glutamyl-(2S)-2-aminobutanoate + glycine + ATP = ophthalmate + ADP + phosphate + H(+) [RHEA:72075]

Not placed at a step:
Other members. Genes: CCH79_00007171 (A0A315VC65)

Pathway: glutathione biosynthesis (sulfur metabolism) in Gambusia affinis.
